Organism: Thermosynechococcus sichuanensis E542. Proteins placed by automatic annotation (unreviewed entries).

Member: glycine hydroxymethyltransferase (EC 2.1.2.1). Genes: glyA (D3A95_07015, A0A3B7MLG7)
  (6R)-5,10-methylene-5,6,7,8-tetrahydrofolate + glycine + H2O = (6S)-5,6,7,8-tetrahydrofolate + L-serine [RHEA:15481]
Member: methylenetetrahydrofolate reductase (NADH) (EC 1.5.1.54); methylenetetrahydrofolate reductase [NAD(P)H] (EC 1.5.1.20). Genes: D3A95_10350 (A0A7D6JJ86)
  (6S)-5-methyl-5,6,7,8-tetrahydrofolate + NAD(+) = (6R)-5,10-methylene-5,6,7,8-tetrahydrofolate + NADH + H(+) [RHEA:19821]
Member: methylenetetrahydrofolate dehydrogenase (NADP(+)) (EC 1.5.1.5); methenyltetrahydrofolate cyclohydrolase (EC 3.5.4.9). Genes: folD (D3A95_09445, A0A7D6ESL5)
  (6R)-5,10-methylene-5,6,7,8-tetrahydrofolate + NADP(+) = (6R)-5,10-methenyltetrahydrofolate + NADPH [RHEA:22812]
  (6R)-5,10-methenyltetrahydrofolate + H2O = (6R)-10-formyltetrahydrofolate + H(+) [RHEA:23700]

Pathway: tetrahydrofolate interconversion (one-carbon metabolism) in Thermosynechococcus sichuanensis E542.
